Fatty Acid Oxidation (Steareate) (SMP0376593)

Organism: Acinetobacter junii SH205
Category: Metabolite Pathway / Metabolic
Propagated by homology from SMP0001040

Description
Fatty acid oxidation is also known as beta-oxidation. Fatty acids are an important energy source because they are anhydrous and can be reduced. Fatty acids are good sources of energy as they yield more energy than carbohydrates. The fatty acid oxidation pathway degrades fatty acids into acetyl-CoA under anaerobic and aerobic conditions. Enzymes of this pathway can process short and long chain fatty acids. The first step in the pathway is the conversion of acyl-CoA to enoyl-CoA. The pathway continues in a cycle, each turn removing two carbon atoms from the input acyl-CoA to produce acetyl-CoA. Each turn also produces NADH.

Proteins
Long-chain-fatty-acid--CoA ligase; acetyl-CoA C-acetyltransferase; Enoyl-CoA Hydratase

Genes in the diagram
HMPREF0026_01597, fadD, HMPREF0026_00134, pcaF, HMPREF0026_00121

Compounds and other labels in the diagram
(2E)-Octadecenoyl-CoA; 3-hydroxyoctadecanoyl-CoA; 3-Oxoadipyl-CoA; 3-Oxooctadecanoyl-CoA; Acetyl-CoA; Adenosine monophosphate; Adenosine triphosphate; an oxidized electron-transfer flavoprotein ; Coenzyme A; Fatty acid; Hydrogen Ion; NAD; NADH; Protein; Reduced electron-transfer flavoprotein; Stearic acid; Stearoyl-CoA; Water

Reactions among these elements
1. Stearoyl-CoA + Hydrogen Ion + an oxidized electron-transfer flavoprotein  => Reduced electron-transfer flavoprotein + (2E)-Octadecenoyl-CoA
2. (2E)-Octadecenoyl-CoA => 3-Hydroxyoctadecanoyl-CoA + Water; catalyst: enoyl-CoA hydratase
3. 3-Hydroxyoctadecanoyl-CoA + NAD => NADH + Hydrogen Ion + 3-Oxooctadecanoyl-CoA; catalyst: enoyl-CoA hydratase